Dimethylallyl diphosphate biosynthesis in Chryseobacterium rhizoplanae

Class: Isoprenoid biosynthesis. Proteins placed by automatic annotation (unreviewed entries).

Other members. Genes: SAMN06265171_101112 (A0A521AGB5)
